One subsystem of EMBL GEMs Trueperella bernardiae LCDC 89 0504, a genome-scale metabolic model of Trueperella bernardiae LCDC 89 0504: 4 reactions and 3 genes.
The model file names no subsystems; reactions are grouped by the subsystem or pathway that their identifiers have in BiGG, VMH, KEGG or MetaCyc, so a group may be only a fragment of its pathway.

reaction | equation | compartment | EC | gene rule | PMID
Fatty acid  CoA ligase  hexadecanoate | ATP + CoA + Hexadecanoate (n-C16:0) -> AMP + Palmitoyl-CoA (n-C16:0CoA) + Diphosphate | cytosol | 6.2.1.3 | WP_062611974.1 or WP_062612151.1 or QPC17_RS01430 [WP_062613673_1] | -
Fatty acid  CoA ligase  hexadecenoate | ATP + CoA + Hexadecenoate (n-C16:1) -> AMP + Hexadecenoyl-CoA (n-C16:1CoA) + Diphosphate | cytosol | - | WP_062612151.1 or QPC17_RS01430 [WP_062613673_1] | -
Fatty acid  CoA ligase  octadecenoate | ATP + CoA + Octadecenoate (n-C18:1) -> AMP + Octadecenoyl-CoA (n-C18:1CoA) + Diphosphate | cytosol | - | WP_062612151.1 or QPC17_RS01430 [WP_062613673_1] | -
Fatty-acid--CoA ligase (octanoate) | ATP + CoA + Octanoate (n-C8:0) -> AMP + Octanoyl-CoA (n-C8:0CoA) + Diphosphate | cytosol | 6.2.1.3 | - | -

Subsystem: Fatty acid activation